Pathway: Purine metabolism - Mycolicibacterium sediminis
KEGG pathway msei00230
Organism: Mycolicibacterium sediminis (Prokaryotes > Bacteria > Actinomycetota > Mycolicibacterium)
The steps and any description are KEGG's general ones. This genome's genes are matched to them by orthology.
Class: Metabolism > Nucleotide metabolism

## De novo purine biosynthesis, PRPP + glutamine => IMP (module M00048, complete in this genome)
1. 5-Phospho-alpha-D-ribose 1-diphosphate + L-Glutamine => 5-Phosphoribosylamine. 5-Phosphoribosylamine + Diphosphate + L-Glutamate <=> L-Glutamine + 5-Phospho-alpha-D-ribose 1-diphosphate + H2O (R01072, EC 2.4.2.14). Catalysed by amidophosphoribosyltransferase: purF (MSEDJ_00670).
2. 5-Phosphoribosylamine => 5'-Phosphoribosylglycinamide. ATP + 5-Phosphoribosylamine + Glycine <=> ADP + Orthophosphate + 5'-Phosphoribosylglycinamide (R04144, EC 6.3.4.13). Catalysed by phosphoribosylamine---glycine ligase: purD (MSEDJ_01000).
3. 5'-Phosphoribosylglycinamide => 5'-Phosphoribosyl-N-formylglycinamide. 10-Formyltetrahydrofolate + 5'-Phosphoribosylglycinamide <=> Tetrahydrofolate + 5'-Phosphoribosyl-N-formylglycinamide (R04325, EC 2.1.2.2). Catalysed by phosphoribosylglycinamide formyltransferase 1: purN (MSEDJ_58350). Alternatively: Formate + ATP + 5'-Phosphoribosylglycinamide <=> ADP + Orthophosphate + 5'-Phosphoribosyl-N-formylglycinamide (R06974, EC 6.3.1.21). Catalysed by phosphoribosylglycinamide formyltransferase 2: purT (MSEDJ_18590).
4. 5'-Phosphoribosyl-N-formylglycinamide => 2-(Formamido)-N1-(5'-phosphoribosyl)acetamidine. ATP + 5'-Phosphoribosyl-N-formylglycinamide + L-Glutamine + H2O <=> ADP + Orthophosphate + 2-(Formamido)-N1-(5'-phosphoribosyl)acetamidine + L-Glutamate (R04463, EC 6.3.5.3). Catalysed by phosphoribosylformylglycinamidine synthase subunit PurS: purS (MSEDJ_00800); phosphoribosylformylglycinamidine synthase subunit PurQ / glutaminase: purQ (MSEDJ_00790); phosphoribosylformylglycinamidine synthase subunit PurL: purL (MSEDJ_00720).
5. 2-(Formamido)-N1-(5'-phosphoribosyl)acetamidine => Aminoimidazole ribotide. ATP + 2-(Formamido)-N1-(5'-phosphoribosyl)acetamidine <=> ADP + Orthophosphate + Aminoimidazole ribotide (R04208, EC 6.3.3.1). Catalysed by phosphoribosylformylglycinamidine cyclo-ligase: purM (MSEDJ_00640).
6. Aminoimidazole ribotide => 5-Carboxyamino-1-(5-phospho-D-ribosyl)imidazole. ATP + Aminoimidazole ribotide + HCO3- <=> ADP + Orthophosphate + 5-Carboxyamino-1-(5-phospho-D-ribosyl)imidazole (R07404, EC 6.3.4.18). Catalysed by 5-(carboxyamino)imidazole ribonucleotide synthase: purK (MSEDJ_27260).
7. 5-Carboxyamino-1-(5-phospho-D-ribosyl)imidazole <=> 1-(5-Phospho-D-ribosyl)-5-amino-4-imidazolecarboxylate (R07405, EC 5.4.99.18). Catalysed by 5-(carboxyamino)imidazole ribonucleotide mutase: purE (MSEDJ_27270).
8. 1-(5-Phospho-D-ribosyl)-5-amino-4-imidazolecarboxylate <=> 1-(5'-Phosphoribosyl)-5-amino-4-(N-succinocarboxamide)-imidazole. ATP + 1-(5-Phospho-D-ribosyl)-5-amino-4-imidazolecarboxylate + L-Aspartate <=> ADP + Orthophosphate + 1-(5'-Phosphoribosyl)-5-amino-4-(N-succinocarboxamide)-imidazole (R04591, EC 6.3.2.6). Catalysed by phosphoribosylaminoimidazole-succinocarboxamide synthase: purC (MSEDJ_00860).
9. 1-(5'-Phosphoribosyl)-5-amino-4-(N-succinocarboxamide)-imidazole <=> 1-(5'-Phosphoribosyl)-5-amino-4-imidazolecarboxamide. 1-(5'-Phosphoribosyl)-5-amino-4-(N-succinocarboxamide)-imidazole <=> Fumarate + 1-(5'-Phosphoribosyl)-5-amino-4-imidazolecarboxamide (R04559, EC 4.3.2.2). Catalysed by adenylosuccinate lyase: purB (MSEDJ_00940).
10. 1-(5'-Phosphoribosyl)-5-amino-4-imidazolecarboxamide => 1-(5'-Phosphoribosyl)-5-formamido-4-imidazolecarboxamide. 10-Formyltetrahydrofolate + 1-(5'-Phosphoribosyl)-5-amino-4-imidazolecarboxamide <=> Tetrahydrofolate + 1-(5'-Phosphoribosyl)-5-formamido-4-imidazolecarboxamide (R04560, EC 2.1.2.3). Catalysed by phosphoribosylaminoimidazolecarboxamide formyltransferase / IMP cyclohydrolase: purH (MSEDJ_58340).
11. 1-(5'-Phosphoribosyl)-5-formamido-4-imidazolecarboxamide <=> IMP. IMP + H2O <=> 1-(5'-Phosphoribosyl)-5-formamido-4-imidazolecarboxamide (R01127, EC 3.5.4.10). Catalysed by phosphoribosylaminoimidazolecarboxamide formyltransferase / IMP cyclohydrolase: purH.

## Purine degradation, xanthine => urea (module M00546, complete in this genome)
1. Xanthine => Urate. Xanthine + NAD+ + H2O <=> Urate + NADH + H+ (R02103, EC 1.17.1.4). Catalysed by xanthine dehydrogenase YagR molybdenum-binding subunit: MSEDJ_09520, MSEDJ_21860, MSEDJ_58680; xanthine dehydrogenase YagS FAD-binding subunit: MSEDJ_09510, MSEDJ_21870, MSEDJ_58660; xanthine dehydrogenase YagT iron-sulfur-binding subunit: MSEDJ_09500, MSEDJ_21880, MSEDJ_58670.
2. Urate => 5-Hydroxyisourate. Urate + Oxygen + H2O <=> 5-Hydroxyisourate + Hydrogen peroxide (R02106, EC 1.7.3.3). Catalysed by urate oxidase: MSEDJ_03270.
3. 5-Hydroxyisourate => 5-Hydroxy-2-oxo-4-ureido-2,5-dihydro-1H-imidazole-5-carboxylate. 5-Hydroxyisourate + H2O <=> 5-Hydroxy-2-oxo-4-ureido-2,5-dihydro-1H-imidazole-5-carboxylate (R06601, EC 3.5.2.17). Catalysed by 5-hydroxyisourate hydrolase: MSEDJ_03280.
4. 5-Hydroxy-2-oxo-4-ureido-2,5-dihydro-1H-imidazole-5-carboxylate => (S)-Allantoin. 5-Hydroxy-2-oxo-4-ureido-2,5-dihydro-1H-imidazole-5-carboxylate <=> (S)-Allantoin + CO2 (R06604, EC 4.1.1.97). Catalysed by 2-oxo-4-hydroxy-4-carboxy-5-ureidoimidazoline decarboxylase: MSEDJ_03120, MSEDJ_03290.
5. (S)-Allantoin <=> Allantoate. (S)-Allantoin + H2O <=> Allantoate (R02425, EC 3.5.2.5). Catalysed by allantoinase: allB_1 (MSEDJ_32530), allB_2 (MSEDJ_44610).
6. Allantoate <=> Urea. Allantoate + H2O <=> (S)-Ureidoglycolate + Urea (R02422, EC 3.5.3.4). Catalysed by allantoicase: alc (MSEDJ_32540).

## Adenine ribonucleotide degradation, AMP => Urate (module M00958, complete in this genome)
1. AMP => IMP. Reaction R00181. No gene is listed for this step.
2. IMP => Inosine. IMP + H2O <=> Inosine + Orthophosphate (R01126, EC 3.1.3.5). Catalysed by 5'-nucleotidase: MSEDJ_34060.
3. From the substrate of step 1: AMP => Adenosine. AMP + H2O <=> Adenosine + Orthophosphate (R00183, EC 3.1.3.5). Catalysed by 5'-nucleotidase: MSEDJ_34060.
4. Adenosine => Inosine. Adenosine + H2O <=> Inosine + Ammonia (R01560, EC 3.5.4.4). Catalysed by adenosine deaminase: add (MSEDJ_26180); purine-nucleoside/S-methyl-5'-thioadenosine phosphorylase / adenosine deaminase: MSEDJ_46220.
5. Inosine <=> Hypoxanthine. Inosine + Orthophosphate <=> Hypoxanthine + alpha-D-Ribose 1-phosphate (R01863, EC 2.4.2.1). Catalysed by purine-nucleoside phosphorylase: punA (MSEDJ_26300); purine-nucleoside/S-methyl-5'-thioadenosine phosphorylase / adenosine deaminase: MSEDJ_46220.
6. Hypoxanthine => Xanthine. Hypoxanthine + NAD+ + H2O <=> Xanthine + NADH + H+ (R01768, EC 1.17.1.4). Catalysed by xanthine dehydrogenase YagR molybdenum-binding subunit: MSEDJ_09520, MSEDJ_21860, MSEDJ_58680; xanthine dehydrogenase YagS FAD-binding subunit: MSEDJ_09510, MSEDJ_21870, MSEDJ_58660; xanthine dehydrogenase YagT iron-sulfur-binding subunit: MSEDJ_09500, MSEDJ_21880, MSEDJ_58670.
7. Xanthine => Urate. Reaction R02103 (MSEDJ_09520, MSEDJ_21860, MSEDJ_58680, MSEDJ_09510, MSEDJ_21870, MSEDJ_58660, MSEDJ_09500, MSEDJ_21880, MSEDJ_58670), as in step 1 of module M00546.

## Guanine ribonucleotide biosynthesis, IMP => GDP,GTP (module M00050, complete in this genome)
1. IMP => Xanthosine 5'-phosphate. IMP + NAD+ + H2O <=> Xanthosine 5'-phosphate + NADH + H+ (R01130, EC 1.1.1.205). Catalysed by IMP dehydrogenase: guaB (MSEDJ_25070), MSEDJ_25080.
2. Xanthosine 5'-phosphate => GMP. ATP + Xanthosine 5'-phosphate + Ammonia <=> AMP + Diphosphate + GMP (R01230, EC 6.3.5.2). Catalysed by GMP synthase (glutamine-hydrolysing): guaA (MSEDJ_25100). Alternatively: ATP + Xanthosine 5'-phosphate + L-Glutamine + H2O <=> AMP + Diphosphate + GMP + L-Glutamate (R01231, EC 6.3.5.2). Catalysed by GMP synthase (glutamine-hydrolysing): guaA.
3. GMP <=> GDP. ATP + GMP <=> ADP + GDP (R00332, EC 2.7.4.8). Catalysed by guanylate kinase: gmk (MSEDJ_37550).
4. GDP <=> GTP. ATP + GDP <=> ADP + GTP (R00330, EC 2.7.4.6). Catalysed by nucleoside-diphosphate kinase: ndk (MSEDJ_48840).

## Adenine ribonucleotide biosynthesis, IMP => ADP,ATP (module M00049, complete in this genome)
1. IMP => N6-(1,2-Dicarboxyethyl)-AMP. GTP + IMP + L-Aspartate <=> GDP + Orthophosphate + N6-(1,2-Dicarboxyethyl)-AMP (R01135, EC 6.3.4.4). Catalysed by adenylosuccinate synthase: purA (MSEDJ_18480).
2. N6-(1,2-Dicarboxyethyl)-AMP => AMP. N6-(1,2-Dicarboxyethyl)-AMP <=> Fumarate + AMP (R01083, EC 4.3.2.2). Catalysed by adenylosuccinate lyase: purB.
3. AMP <=> ADP. ATP + AMP <=> 2 ADP (R00127, EC 2.7.4.3). Catalysed by adenylate kinase: adk (MSEDJ_24210).
4. ADP <=> ATP. ATP + NDP <=> ADP + Nucleoside triphosphate (R00331, EC 2.7.4.6). Catalysed by nucleoside-diphosphate kinase: ndk.

## Deoxyribonucleotide biosynthesis, ADP/GDP/CDP/UDP => dATP/dGTP/dCTP/dUTP (module M00053, complete in this genome)
1. ADP => dADP. dADP + Thioredoxin disulfide + H2O <=> Thioredoxin + ADP (R02017, EC 1.17.4.1). Catalysed by ribonucleoside-diphosphate reductase alpha chain: nrdE (MSEDJ_32240); ribonucleoside-diphosphate reductase beta chain: nrdF2 (MSEDJ_32320).
2. dADP <=> dATP. ATP + dADP <=> ADP + dATP (R01137, EC 2.7.4.6). Catalysed by nucleoside-diphosphate kinase: ndk.
3. New starting compound: GDP => dGDP. dGDP + Thioredoxin disulfide + H2O <=> GDP + Thioredoxin (R02019, EC 1.17.4.1). Catalysed by ribonucleoside-diphosphate reductase alpha chain: nrdE; ribonucleoside-diphosphate reductase beta chain: nrdF2.
4. dGDP <=> dGTP. ATP + dGDP <=> ADP + dGTP (R01857, EC 2.7.4.6). Catalysed by nucleoside-diphosphate kinase: ndk.
5. New starting compound: CDP => dCDP. dCDP + Thioredoxin disulfide + H2O <=> Thioredoxin + CDP (R02024, EC 1.17.4.1). Catalysed by ribonucleoside-diphosphate reductase alpha chain: nrdE; ribonucleoside-diphosphate reductase beta chain: nrdF2.
6. dCDP => dCTP. ATP + dCDP <=> ADP + dCTP (R02326, EC 2.7.4.6). Catalysed by nucleoside-diphosphate kinase: ndk.
7. New starting compound: UDP => dUDP. dUDP + Thioredoxin disulfide + H2O <=> Thioredoxin + UDP (R02018, EC 1.17.4.1). Catalysed by ribonucleoside-diphosphate reductase alpha chain: nrdE; ribonucleoside-diphosphate reductase beta chain: nrdF2.
8. dUDP => dUTP. ATP + dUDP <=> ADP + dUTP (R02331, EC 2.7.4.6). Catalysed by nucleoside-diphosphate kinase: ndk.

## Guanine ribonucleotide degradation, GMP => Urate (module M00959, complete in this genome)
1. GMP => Guanosine. GMP + H2O <=> Guanosine + Orthophosphate (R01227, EC 3.1.3.5). Catalysed by 5'-nucleotidase: MSEDJ_34060.
2. Guanosine <=> Guanine. Guanosine + Orthophosphate <=> Guanine + alpha-D-Ribose 1-phosphate (R02147, EC 2.4.2.1). Catalysed by purine-nucleoside phosphorylase: punA; purine-nucleoside/S-methyl-5'-thioadenosine phosphorylase / adenosine deaminase: MSEDJ_46220.
3. Guanine => Xanthine. Guanine + H2O <=> Xanthine + Ammonia (R01676, EC 3.5.4.3). Catalysed by guanine deaminase: MSEDJ_18180.
4. Xanthine => Urate. Reaction R02103 (MSEDJ_09520, MSEDJ_21860, MSEDJ_58680, MSEDJ_09510, MSEDJ_21870, MSEDJ_58660, MSEDJ_09500, MSEDJ_21880, MSEDJ_58670), as in step 1 of module M00546.

## Further reactions
D-Ribose 5-phosphate => 5-Phospho-alpha-D-ribose 1-diphosphate. ATP + D-Ribose 5-phosphate <=> AMP + 5-Phospho-alpha-D-ribose 1-diphosphate (R01049, EC 2.7.6.1). Catalysed by ribose-phosphate pyrophosphokinase: prs (MSEDJ_57230).
1-(5'-Phosphoribosyl)-5-amino-4-imidazolecarboxamide <=> 5-Amino-4-imidazolecarboxyamide. 1-(5'-Phosphoribosyl)-5-amino-4-imidazolecarboxamide + Diphosphate <=> 5-Amino-4-imidazolecarboxyamide + 5-Phospho-alpha-D-ribose 1-diphosphate (R04378, EC 2.4.2.7). Catalysed by adenine phosphoribosyltransferase: apt (MSEDJ_36810).
Hypoxanthine => IMP. IMP + Diphosphate <=> Hypoxanthine + 5-Phospho-alpha-D-ribose 1-diphosphate (R01132, EC 2.4.2.8). Catalysed by hypoxanthine phosphoribosyltransferase: hpt (MSEDJ_03070).
Adenine <=> Deoxyadenosine. Deoxyadenosine + Orthophosphate <=> Adenine + 2-Deoxy-D-ribose 1-phosphate (R02557, EC 2.4.2.1). Catalysed by purine-nucleoside phosphorylase: punA.
dAMP <=> dADP. ATP + dAMP <=> ADP + dADP (R01547, EC 2.7.4.3). Catalysed by adenylate kinase: adk.
dAMP <=> Deoxyadenosine. dAMP + H2O <=> Deoxyadenosine + Orthophosphate (R02088, EC 3.1.3.5). Catalysed by 5'-nucleotidase: MSEDJ_34060.
Deoxyadenosine => Deoxyinosine. Deoxyadenosine + H2O <=> Deoxyinosine + Ammonia (R02556, EC 3.5.4.4). Catalysed by adenosine deaminase: add.
Deoxyinosine <=> Hypoxanthine. Deoxyinosine + Orthophosphate <=> Hypoxanthine + 2-Deoxy-D-ribose 1-phosphate (R02748, EC 2.4.2.1). Catalysed by purine-nucleoside phosphorylase: punA.
AMP <=> Adenine. AMP + Diphosphate <=> Adenine + 5-Phospho-alpha-D-ribose 1-diphosphate (R00190, EC 2.4.2.7). Catalysed by adenine phosphoribosyltransferase: apt.
Inosine => Hypoxanthine. Inosine + H2O <=> Hypoxanthine + D-Ribose (R01770, EC 3.2.2.1). Catalysed by purine nucleosidase: MSEDJ_25240.
Adenosine <=> AMP. ATP + Adenosine <=> ADP + AMP (R00185, EC 2.7.1.20). Catalysed by adenosine kinase: MSEDJ_46680.
Adenosine => Adenine. Adenosine + H2O <=> Adenine + D-Ribose (R01245, EC 3.2.2.1). Catalysed by purine nucleosidase: MSEDJ_25240.
Adenosine <=> Adenine. Adenosine + Orthophosphate <=> Adenine + alpha-D-Ribose 1-phosphate (R01561, EC 2.4.2.1). Catalysed by purine-nucleoside phosphorylase: punA; purine-nucleoside/S-methyl-5'-thioadenosine phosphorylase / adenosine deaminase: MSEDJ_46220.
Xanthine => Xanthosine 5'-phosphate. Xanthosine 5'-phosphate + Diphosphate <=> Xanthine + 5-Phospho-alpha-D-ribose 1-diphosphate (R02142, EC 2.4.2.8). Catalysed by hypoxanthine phosphoribosyltransferase: hpt.
Xanthosine 5'-phosphate => Xanthosine. Xanthosine 5'-phosphate + H2O <=> Xanthosine + Orthophosphate (R02719, EC 3.1.3.5). Catalysed by 5'-nucleotidase: MSEDJ_34060.
Xanthosine => Xanthine. Xanthosine + H2O <=> Xanthine + D-Ribose (R02143, EC 3.2.2.1). Catalysed by purine nucleosidase: MSEDJ_25240.
Xanthosine <=> Xanthine. Xanthosine + Orthophosphate <=> Xanthine + alpha-D-Ribose 1-phosphate (R02297, EC 2.4.2.1). Catalysed by purine-nucleoside phosphorylase: punA.
(S)-Allantoin <=> (R)(-)-Allantoin (R03925, EC 5.1.99.3). Catalysed by allantoin racemase: MSEDJ_44590.
(S)-Ureidoglycine => (S)-Ureidoglycolate. (S)-Ureidoglycine + H2O <=> (S)-Ureidoglycolate + Ammonia (R05554, EC 3.5.3.26). Catalysed by (S)-ureidoglycine aminohydrolase: MSEDJ_44580.
Urea => HCO3- + Ammonia. Urea + 2 H2O <=> HCO3- + 2 Ammonia (R13420, EC 3.5.1.5). Catalysed by urease subunit alpha: ureC (MSEDJ_41980); urease subunit beta: ureB (MSEDJ_41970); urease subunit gamma: ureA (MSEDJ_41960).
ADP => P1,P4-Bis(5'-adenosyl)tetraphosphate. ADP + ATP <=> Orthophosphate + P1,P4-Bis(5'-adenosyl)tetraphosphate (R00126, EC 2.7.7.53). Catalysed by ATP adenylyltransferase: MSEDJ_36580.
ATP => AMP. ATP + H2O <=> AMP + Diphosphate (R00087, EC 3.6.1.9). Catalysed by nucleoside triphosphate diphosphatase: mazG (MSEDJ_57180).
ATP => 3',5'-Cyclic AMP. ATP <=> 3',5'-Cyclic AMP + Diphosphate (R00089, EC 4.6.1.1). Catalysed by adenylate cyclase: MSEDJ_03460, cya (MSEDJ_39320), MSEDJ_44810, MSEDJ_52810, MSEDJ_56860.
3',5'-Cyclic AMP => AMP. 3',5'-Cyclic AMP + H2O <=> AMP (R00191, EC 3.1.4.53). Catalysed by 3',5'-cyclic-AMP phosphodiesterase: cpdA (MSEDJ_40880).
GMP => IMP. IMP + Ammonia + NADP+ <=> GMP + NADPH + H+ (R01134, EC 1.7.1.7). Catalysed by GMP reductase: MSEDJ_41900.
Guanosine => Guanine. Guanosine + H2O <=> Guanine + D-Ribose (R01677, EC 3.2.2.1). Catalysed by purine nucleosidase: MSEDJ_25240.
Guanine => GMP. GMP + Diphosphate <=> Guanine + 5-Phospho-alpha-D-ribose 1-diphosphate (R01229, EC 2.4.2.8). Catalysed by hypoxanthine phosphoribosyltransferase: hpt.
dGTP => dGMP. dGTP + H2O <=> dGMP + Diphosphate (R01855, EC 3.6.1.-). Catalysed by XTP/dITP diphosphohydrolase: rdgB (MSEDJ_51630).
dGMP <=> Deoxyguanosine. dGMP + H2O <=> Deoxyguanosine + Orthophosphate (R01968, EC 3.1.3.5). Catalysed by 5'-nucleotidase: MSEDJ_34060.
dGMP <=> dGDP. ATP + dGMP <=> ADP + dGDP (R02090, EC 2.7.4.8). Catalysed by guanylate kinase: gmk.
N6-Succino-2-amino-2'-deoxyadenylate => dZMP. N6-Succino-2-amino-2'-deoxyadenylate <=> dZMP + Fumarate (R12851, EC 4.3.2.2). Catalysed by adenylosuccinate lyase: purB.
dZMP => dZDP. dZMP + ATP <=> dZDP + ADP (R12852, EC 2.7.4.8). Catalysed by guanylate kinase: gmk.
dZDP => dZTP. dZDP + ATP <=> dZTP + ADP (R12853, EC 2.7.4.6). Catalysed by nucleoside-diphosphate kinase: ndk.
Deoxyguanosine <=> Guanine. Deoxyguanosine + Orthophosphate <=> Guanine + 2-Deoxy-D-ribose 1-phosphate (R01969, EC 2.4.2.1). Catalysed by purine-nucleoside phosphorylase: punA.
dGTP => Deoxyguanosine. dGTP + H2O <=> Deoxyguanosine + Triphosphate (R01856, EC 3.1.5.1). Catalysed by dGTPase: dgt (MSEDJ_47960).
GTP => GMP. GTP + H2O <=> GMP + Diphosphate (R00426, EC 3.6.1.9). Catalysed by nucleoside triphosphate diphosphatase: mazG.
GTP => Guanosine 3'-diphosphate 5'-triphosphate. ATP + GTP <=> AMP + Guanosine 3'-diphosphate 5'-triphosphate (R00429, EC 2.7.6.5). Catalysed by GTP diphosphokinase / guanosine-3',5'-bis(diphosphate) 3'-diphosphatase: relA (MSEDJ_36830).
Guanosine 3'-diphosphate 5'-triphosphate <=> Guanosine 3',5'-bis(diphosphate). Guanosine 3'-diphosphate 5'-triphosphate + H2O <=> Guanosine 3',5'-bis(diphosphate) + Orthophosphate (R03409, EC 3.6.1.11, 3.6.1.40). Catalysed by exopolyphosphatase / guanosine-5'-triphosphate,3'-diphosphate pyrophosphatase: MSEDJ_20280, MSEDJ_57100.
Guanosine 3',5'-bis(diphosphate) <=> GDP. Guanosine 3',5'-bis(diphosphate) + H2O <=> GDP + Diphosphate (R00336, EC 3.1.7.2). Catalysed by GTP diphosphokinase / guanosine-3',5'-bis(diphosphate) 3'-diphosphatase: relA.
GTP => 3',5'-Cyclic GMP. GTP <=> 3',5'-Cyclic GMP + Diphosphate (R00434, EC 4.6.1.1). Catalysed by adenylate cyclase: MSEDJ_03460, cya, MSEDJ_44810, MSEDJ_52810, MSEDJ_56860.
IDP <=> ITP. ATP + IDP <=> ADP + ITP (R00722, EC 2.7.4.6). Catalysed by nucleoside-diphosphate kinase: ndk.
ITP => IMP. ITP + H2O <=> IMP + Diphosphate (R00720, EC 3.6.1.66). Catalysed by XTP/dITP diphosphohydrolase: rdgB; nucleoside triphosphate diphosphatase: mazG.
alpha-D-Ribose 1-phosphate <=> D-Ribose 5-phosphate (R01057, EC 5.4.2.2). Catalysed by phosphoglucomutase: pgm (MSEDJ_30280).
XTP => Xanthosine 5'-phosphate. XTP + H2O <=> Xanthosine 5'-phosphate + Diphosphate (R02720, EC 3.6.1.66). Catalysed by XTP/dITP diphosphohydrolase: rdgB.
dIDP <=> dITP. ATP + dIDP <=> ADP + dITP (R03530, EC 2.7.4.6). Catalysed by nucleoside-diphosphate kinase: ndk.
dITP => 2'-Deoxyinosine 5'-phosphate. dITP + H2O <=> 2'-Deoxyinosine 5'-phosphate + Diphosphate (R03531, EC 3.6.1.66). Catalysed by XTP/dITP diphosphohydrolase: rdgB.
Sulfate => Adenylyl sulfate. ATP + Sulfate <=> Diphosphate + Adenylyl sulfate (R00529, EC 2.7.7.4). Catalysed by bifunctional enzyme CysN/CysC: MSEDJ_17340, cysNC (MSEDJ_52410); sulfate adenylyltransferase subunit 2: MSEDJ_17350, cysD (MSEDJ_52420).
Adenylyl sulfate => 3'-Phosphoadenylyl sulfate. ATP + Adenylyl sulfate <=> ADP + 3'-Phosphoadenylyl sulfate (R00509, EC 2.7.1.25). Catalysed by bifunctional enzyme CysN/CysC: MSEDJ_17340, cysNC.
Adenylyl sulfate => P1,P4-Bis(5'-adenosyl)tetraphosphate. Adenylyl sulfate + ATP <=> Sulfate + P1,P4-Bis(5'-adenosyl)tetraphosphate (R01618, EC 2.7.7.53). Catalysed by ATP adenylyltransferase: MSEDJ_36580.

## Modules complete in this genome
De novo purine biosynthesis, PRPP + glutamine => IMP (M00048)
Adenine ribonucleotide biosynthesis, IMP => ADP,ATP (M00049)
Guanine ribonucleotide biosynthesis, IMP => GDP,GTP (M00050)
Deoxyribonucleotide biosynthesis, ADP/GDP/CDP/UDP => dATP/dGTP/dCTP/dUTP (M00053)
PRPP biosynthesis, ribose-5P => PRPP (M00005)
Purine degradation, xanthine => urea (M00546)
Guanine ribonucleotide degradation, GMP => Urate (M00959)
Adenine ribonucleotide degradation, AMP => Urate (M00958)
